MapMan bin: Protein homeostasis > ubiquitin-proteasome system > ubiquitin-fold protein conjugation > ubiquitin conjugation (ubiquitylation) > ubiquitin-ligase E3 activities > HECT-type E3 ligase activities
Species: Daucus carota
Database: MapMan bin assignment (PLAZA 5.0)
Identifier: 19.2.2.1.4.1
Parent bin: Protein homeostasis > ubiquitin-proteasome system > ubiquitin-fold protein conjugation > ubiquitin conjugation (ubiquitylation) > ubiquitin-ligase E3 activities
Child terms with annotated genes: Protein homeostasis > ubiquitin-proteasome system > ubiquitin-fold protein conjugation > ubiquitin conjugation (ubiquitylation) > ubiquitin-ligase E3 activities > HECT-type E3 ligase activities > monomeric E3 ubiquitin ligase (HECT) (11)

Protein homeostasis > ubiquitin-proteasome system > ubiquitin-fold protein conjugation > ubiquitin conjugation (ubiquitylation) > ubiquitin-ligase E3 activities > HECT-type E3 ligase activities > monomeric E3 ubiquitin ligase (HECT) (11):
DCAR_030867 DCAR_002525 DCAR_017728 DCAR_030868 DCAR_020792 DCAR_003166 DCAR_009555 DCAR_022772 DCAR_022773 DCAR_017075 DCAR_020028
